Valine, leucine and isoleucine biosynthesis - Promicromonospora sp. Populi
KEGG pathway prou00290
Organism: Promicromonospora sp. Populi (Prokaryotes > Bacteria > Actinomycetota > Promicromonospora)
The steps and any description are KEGG's general ones. This genome's genes are matched to them by orthology.
Only part of this genome's gene assignments is listed here.
Class: Metabolism > Amino acid metabolism

[Valine/isoleucine biosynthesis, pyruvate => valine / 2-oxobutanoate => isoleucine (module M00019, complete in this genome)]
1) Pyruvate => (S)-2-Acetolactate. (S)-2-Acetolactate + CO2 <=> 2 Pyruvate (R00226, EC 2.2.1.6). Catalysed by acetolactate synthase I/III small subunit: ilvN (AB1046_11610).
2) (S)-2-Acetolactate <=> 3-Hydroxy-3-methyl-2-oxobutanoic acid (R05071, EC 1.1.1.86). Catalysed by ketol-acid reductoisomerase: ilvC (AB1046_11605).
3) 3-Hydroxy-3-methyl-2-oxobutanoic acid <=> (R)-2,3-Dihydroxy-3-methylbutanoate. (R)-2,3-Dihydroxy-3-methylbutanoate + NADP+ <=> 3-Hydroxy-3-methyl-2-oxobutanoic acid + NADPH + H+ (R04440, EC 1.1.1.86). Catalysed by ketol-acid reductoisomerase: ilvC.
* Alternative to steps 2-3: (S)-2-Acetolactate => (R)-2,3-Dihydroxy-3-methylbutanoate. (R)-2,3-Dihydroxy-3-methylbutanoate + NADP+ <=> (S)-2-Acetolactate + NADPH + H+ (R04439, EC 1.1.1.86). Catalysed by ketol-acid reductoisomerase: ilvC.
4) (R)-2,3-Dihydroxy-3-methylbutanoate => 3-Methyl-2-oxobutanoic acid. (R)-2,3-Dihydroxy-3-methylbutanoate <=> 3-Methyl-2-oxobutanoic acid + H2O (R04441, EC 4.2.1.9). Catalysed by dihydroxy-acid dehydratase: ilvD (AB1046_08110), ilvD (AB1046_11680).
5) 3-Methyl-2-oxobutanoic acid => L-Valine. Reaction R01214.
6) New starting compound: 2-Oxobutanoate => (S)-2-Aceto-2-hydroxybutanoate. Pyruvate + 2-Oxobutanoate <=> (S)-2-Aceto-2-hydroxybutanoate + CO2 (R08648, EC 2.2.1.6). Catalysed by acetolactate synthase I/III small subunit: ilvN.
7) (S)-2-Aceto-2-hydroxybutanoate <=> (R)-3-Hydroxy-3-methyl-2-oxopentanoate (R05069, EC 1.1.1.86). Catalysed by ketol-acid reductoisomerase: ilvC.
8) (R)-3-Hydroxy-3-methyl-2-oxopentanoate <=> (R)-2,3-Dihydroxy-3-methylpentanoate. (R)-2,3-Dihydroxy-3-methylpentanoate + NADP+ <=> (R)-3-Hydroxy-3-methyl-2-oxopentanoate + NADPH + H+ (R05068, EC 1.1.1.86). Catalysed by ketol-acid reductoisomerase: ilvC.
9) (R)-2,3-Dihydroxy-3-methylpentanoate => (S)-3-Methyl-2-oxopentanoic acid. (R)-2,3-Dihydroxy-3-methylpentanoate <=> (S)-3-Methyl-2-oxopentanoic acid + H2O (R05070, EC 4.2.1.9). Catalysed by dihydroxy-acid dehydratase: ilvD.
10) (S)-3-Methyl-2-oxopentanoic acid => L-Isoleucine. Reaction R02199.

[Leucine biosynthesis, 2-oxoisovalerate => 2-oxoisocaproate (module M00432, complete in this genome)]
1) 3-Methyl-2-oxobutanoic acid + Acetyl-CoA => alpha-Isopropylmalate. alpha-Isopropylmalate + CoA <=> Acetyl-CoA + 3-Methyl-2-oxobutanoic acid + H2O (R01213, EC 2.3.3.13). Catalysed by 2-isopropylmalate synthase: leuA (AB1046_10140), cimA (AB1046_11505).
2) alpha-Isopropylmalate <=> (2R,3S)-3-Isopropylmalate. alpha-Isopropylmalate <=> 2-Isopropylmaleate + H2O (R03968, EC 4.2.1.33). Catalysed by 3-isopropylmalate/(R)-2-methylmalate dehydratase large subunit: leuC (AB1046_11260); 3-isopropylmalate/(R)-2-methylmalate dehydratase small subunit: leuD (AB1046_11255). Then: (2R,3S)-3-Isopropylmalate <=> 2-Isopropylmaleate + H2O (R04001, EC 4.2.1.33). Catalysed by 3-isopropylmalate/(R)-2-methylmalate dehydratase large subunit: leuC; 3-isopropylmalate/(R)-2-methylmalate dehydratase small subunit: leuD.
3) (2R,3S)-3-Isopropylmalate => 4-Methyl-2-oxopentanoate. Reaction R04426 then R01652.

[Further reactions]
* L-Threonine => 2-Oxobutanoate. L-Threonine <=> 2-Oxobutanoate + Ammonia (R00996, EC 4.3.1.19). Catalysed by threonine dehydratase: ilvA (AB1046_12780).
* (R)-2-Methylmalate => 2-Methylmaleate. (R)-2-Methylmalate <=> 2-Methylmaleate + H2O (R03896, EC 4.2.1.35). Catalysed by 3-isopropylmalate/(R)-2-methylmalate dehydratase large subunit: leuC; 3-isopropylmalate/(R)-2-methylmalate dehydratase small subunit: leuD.
* 2-Methylmaleate => D-erythro-3-Methylmalate. 2-Methylmaleate + H2O <=> D-erythro-3-Methylmalate (R03898, EC 4.2.1.35). Catalysed by 3-isopropylmalate/(R)-2-methylmalate dehydratase large subunit: leuC; 3-isopropylmalate/(R)-2-methylmalate dehydratase small subunit: leuD.

[Modules complete in this genome]
* Valine/isoleucine biosynthesis, pyruvate => valine / 2-oxobutanoate => isoleucine (M00019)
* Isoleucine biosynthesis, threonine => 2-oxobutanoate => isoleucine (M00570)
* Leucine biosynthesis, 2-oxoisovalerate => 2-oxoisocaproate (M00432)
